Gluconeogenesis in Veronia nyctiphanis

Class: Carbohydrate biosynthesis. Proteins placed by automatic annotation (unreviewed entries).

Member: glucose-6-phosphate isomerase (EC 5.3.1.9). Genes: pgi (CS022_10350, A0A4Q0YT77)
  alpha-D-glucose 6-phosphate = beta-D-fructose 6-phosphate [RHEA:11816]
Member: phosphoenolpyruvate carboxykinase (ATP) (EC 4.1.1.49). Genes: pckA (CS022_14550, A0A4Q0YRC9)
  oxaloacetate + ATP = phosphoenolpyruvate + ADP + CO2 [RHEA:18617]
